Valine, leucine and isoleucine biosynthesis - Ahrensia marina
KEGG pathway amax00290
Organism: Ahrensia marina (Prokaryotes > Bacteria > Alphaproteobacteria > Ahrensia)
Genes are placed on KEGG's reference pathway by orthology. The organism may not use every step.
Class: Metabolism > Amino acid metabolism

[Valine/isoleucine biosynthesis, pyruvate => valine / 2-oxobutanoate => isoleucine (module M00019, complete in this genome)]
1) Pyruvate => (S)-2-Acetolactate. (S)-2-Acetolactate + CO2 <=> 2 Pyruvate (R00226, EC 2.2.1.6). Catalysed by acetolactate synthase I/II/III large subunit: ABWH92_04870, ABWH92_11960; acetolactate synthase I/III small subunit: ilvN (ABWH92_11965).
2) (S)-2-Acetolactate <=> 3-Hydroxy-3-methyl-2-oxobutanoic acid (R05071, EC 1.1.1.86). Catalysed by ketol-acid reductoisomerase: ilvC (ABWH92_11225).
3) 3-Hydroxy-3-methyl-2-oxobutanoic acid <=> (R)-2,3-Dihydroxy-3-methylbutanoate. (R)-2,3-Dihydroxy-3-methylbutanoate + NADP+ <=> 3-Hydroxy-3-methyl-2-oxobutanoic acid + NADPH + H+ (R04440, EC 1.1.1.86). Catalysed by ketol-acid reductoisomerase: ilvC.
- Alternative to steps 2-3: (S)-2-Acetolactate => (R)-2,3-Dihydroxy-3-methylbutanoate. (R)-2,3-Dihydroxy-3-methylbutanoate + NADP+ <=> (S)-2-Acetolactate + NADPH + H+ (R04439, EC 1.1.1.86). Catalysed by ketol-acid reductoisomerase: ilvC.
4) (R)-2,3-Dihydroxy-3-methylbutanoate => 3-Methyl-2-oxobutanoic acid. (R)-2,3-Dihydroxy-3-methylbutanoate <=> 3-Methyl-2-oxobutanoic acid + H2O (R04441, EC 4.2.1.9). Catalysed by dihydroxy-acid dehydratase: ilvD (ABWH92_15545).
5) 3-Methyl-2-oxobutanoic acid => L-Valine. L-Valine + 2-Oxoglutarate <=> 3-Methyl-2-oxobutanoic acid + L-Glutamate (R01214, EC 2.6.1.42). Catalysed by branched-chain amino acid aminotransferase: ABWH92_09880, ABWH92_16975.
6) New starting compound: 2-Oxobutanoate => (S)-2-Aceto-2-hydroxybutanoate. Pyruvate + 2-Oxobutanoate <=> (S)-2-Aceto-2-hydroxybutanoate + CO2 (R08648, EC 2.2.1.6). Catalysed by acetolactate synthase I/II/III large subunit: ABWH92_04870, ABWH92_11960; acetolactate synthase I/III small subunit: ilvN.
7) (S)-2-Aceto-2-hydroxybutanoate <=> (R)-3-Hydroxy-3-methyl-2-oxopentanoate (R05069, EC 1.1.1.86). Catalysed by ketol-acid reductoisomerase: ilvC.
8) (R)-3-Hydroxy-3-methyl-2-oxopentanoate <=> (R)-2,3-Dihydroxy-3-methylpentanoate. (R)-2,3-Dihydroxy-3-methylpentanoate + NADP+ <=> (R)-3-Hydroxy-3-methyl-2-oxopentanoate + NADPH + H+ (R05068, EC 1.1.1.86). Catalysed by ketol-acid reductoisomerase: ilvC.
9) (R)-2,3-Dihydroxy-3-methylpentanoate => (S)-3-Methyl-2-oxopentanoic acid. (R)-2,3-Dihydroxy-3-methylpentanoate <=> (S)-3-Methyl-2-oxopentanoic acid + H2O (R05070, EC 4.2.1.9). Catalysed by dihydroxy-acid dehydratase: ilvD.
10) (S)-3-Methyl-2-oxopentanoic acid => L-Isoleucine. L-Isoleucine + 2-Oxoglutarate <=> (S)-3-Methyl-2-oxopentanoic acid + L-Glutamate (R02199, EC 2.6.1.42). Catalysed by branched-chain amino acid aminotransferase: ABWH92_09880, ABWH92_16975.

[Leucine biosynthesis, 2-oxoisovalerate => 2-oxoisocaproate (module M00432, complete in this genome)]
1) 3-Methyl-2-oxobutanoic acid + Acetyl-CoA => alpha-Isopropylmalate. alpha-Isopropylmalate + CoA <=> Acetyl-CoA + 3-Methyl-2-oxobutanoic acid + H2O (R01213, EC 2.3.3.13). Catalysed by 2-isopropylmalate synthase: ABWH92_11260, cimA (ABWH92_16785).
2) alpha-Isopropylmalate <=> (2R,3S)-3-Isopropylmalate. alpha-Isopropylmalate <=> 2-Isopropylmaleate + H2O (R03968, EC 4.2.1.33). Catalysed by 3-isopropylmalate/(R)-2-methylmalate dehydratase large subunit: leuC (ABWH92_05750), leuC (ABWH92_06635), leuC (ABWH92_17935); 3-isopropylmalate/(R)-2-methylmalate dehydratase small subunit: leuD (ABWH92_06630), leuD (ABWH92_06865), leuD (ABWH92_17930). Then: (2R,3S)-3-Isopropylmalate <=> 2-Isopropylmaleate + H2O (R04001, EC 4.2.1.33). Catalysed by 3-isopropylmalate/(R)-2-methylmalate dehydratase large subunit: leuC; 3-isopropylmalate/(R)-2-methylmalate dehydratase small subunit: leuD.
3) (2R,3S)-3-Isopropylmalate => 4-Methyl-2-oxopentanoate. (2R,3S)-3-Isopropylmalate + NAD+ <=> (2S)-2-Isopropyl-3-oxosuccinate + NADH + H+ (R04426, EC 1.1.1.85). Catalysed by 3-isopropylmalate dehydrogenase: leuB (ABWH92_05620). Then: 4-Methyl-2-oxopentanoate + CO2 <=> (2S)-2-Isopropyl-3-oxosuccinate (R01652). Non-enzymatic.

[Isoleucine biosynthesis, pyruvate => 2-oxobutanoate (module M00535, partly present)]
1) Pyruvate => (R)-2-Methylmalate. Reaction R07399. No gene is listed for this step.
2) (R)-2-Methylmalate => 2-Methylmaleate. (R)-2-Methylmalate <=> 2-Methylmaleate + H2O (R03896, EC 4.2.1.35). Catalysed by 3-isopropylmalate/(R)-2-methylmalate dehydratase large subunit: leuC; 3-isopropylmalate/(R)-2-methylmalate dehydratase small subunit: leuD.
3) 2-Methylmaleate => D-erythro-3-Methylmalate. 2-Methylmaleate + H2O <=> D-erythro-3-Methylmalate (R03898, EC 4.2.1.35). Catalysed by 3-isopropylmalate/(R)-2-methylmalate dehydratase large subunit: leuC; 3-isopropylmalate/(R)-2-methylmalate dehydratase small subunit: leuD.
4) D-erythro-3-Methylmalate => 2-Oxobutanoate. 2-Oxobutanoate + CO2 + NADH + H+ <=> D-erythro-3-Methylmalate + NAD+ (R00994, EC 1.1.1.85). Catalysed by 3-isopropylmalate dehydrogenase: leuB.

[Further reactions]
- L-Threonine => 2-Oxobutanoate. L-Threonine <=> 2-Oxobutanoate + Ammonia (R00996, EC 4.3.1.19). Catalysed by threonine dehydratase: ABWH92_11355.
- L-Leucine <=> 4-Methyl-2-oxopentanoate. L-Leucine + 2-Oxoglutarate <=> 4-Methyl-2-oxopentanoate + L-Glutamate (R01090, EC 2.6.1.42). Catalysed by branched-chain amino acid aminotransferase: ABWH92_09880, ABWH92_16975.

[Other genes on the map]
- bhcB (ABWH92_01435): (GenBank) beta-hydroxyaspartate dehydratase BhcB [K28180; EC 4.2.1.184]

[Modules complete in this genome]
- Valine/isoleucine biosynthesis, pyruvate => valine / 2-oxobutanoate => isoleucine (M00019)
- Isoleucine biosynthesis, threonine => 2-oxobutanoate => isoleucine (M00570)
- Leucine biosynthesis, 2-oxoisovalerate => 2-oxoisocaproate (M00432)
